D-Glutamine and D-glutamate metabolism in Cryptococcus gattii serotype B (strain WM276 / ATCC MYA-4071)
Subsystem of Path2Models BMID000000142614, a genome-scale metabolic model of Cryptococcus gattii serotype B (strain WM276 / ATCC MYA-4071). It holds 3 reactions and 5 genes.
The model assigns no subsystems; reactions are grouped by the KEGG pathway of their KEGG reaction, so a group may be only a fragment of its pathway. Arrows are two-way because the pipeline did not curate directions.

- H2O + L-glutamine zwitterion ⇌ NH4(+) + L-glutamate in the intracellular. L-Glutamine amidohydrolase (EC 1.4.1.13, 1.4.7.1, 3.5.1.2, 3.5.1.38, 4.3.3.6, 6.3.5.4, 6.3.5.5), encoded by CGB_A4510W or CGB_A7680C. KEGG R00256.
- H2O + NAD(+) + L-glutamate ⇌ H(+) + NADH(2-) + NH4(+) + 2-oxoglutarate in the intracellular. L-glutamate:NAD+ oxidoreductase (deaminating) (EC 1.4.1.2, 1.4.1.3, 1.4.1.4), encoded by CGB_J2380W or CGB_C1440C or CGB_I4060C. KEGG R00243.
- H2O + NADP(+) + L-glutamate ⇌ H(+) + NH4(+) + 2-oxoglutarate + NADPH in the intracellular. L-Glutamate:NADP+ oxidoreductase (deaminating) (EC 1.4.1.13, 1.4.1.2, 1.4.1.3, 1.4.1.4), encoded by CGB_C1440C or CGB_I4060C or CGB_J2380W. KEGG R00248.

Genes: CGB_J2380W, CGB_C1440C, CGB_I4060C, CGB_A4510W, CGB_A7680C